One subsystem of EMBL GEMs Lactobacillus perolens DSM 12744, a genome-scale metabolic model of Lactobacillus perolens DSM 12744: 73 reactions and 36 genes.
The model file names no subsystems; reactions are grouped by the subsystem or pathway that their identifiers have in BiGG, VMH, KEGG or MetaCyc, so a group may be only a fragment of its pathway.

1. 1,2 diacylglycerol transport via flipping (periplasm to cytoplasm, n-C14:0)
   1,2-Diacyl-sn-glycerol (ditetradecanoyl, n-C14:0) [periplasm] -> 1,2-Diacyl-sn-glycerol (ditetradecanoyl, n-C14:0) [cytosol]

2. 1,2 diacylglycerol transport via flipping (periplasm to cytoplasm, n-C16:0)
   1,2-Diacyl-sn-glycerol (dihexadecanoyl, n-C16:0) [periplasm] -> 1,2-Diacyl-sn-glycerol (dihexadecanoyl, n-C16:0) [cytosol]

3. 1,2 diacylglycerol transport via flipping (periplasm to cytoplasm, n-C18:0)
   1,2-Diacyl-sn-glycerol (dioctadecanoyl, n-C18:0) [periplasm] -> 1,2-Diacyl-sn-glycerol (dioctadecanoyl, n-C18:0) [cytosol]

4. 2-Acyl-sn-glycero-3-phosphatidate (n-C14:1) transporter via facilitated diffusion (periplasm)
   2-tetradec-7-enoyl-sn-glycerol 3-phosphate [periplasm] -> 2-tetradec-7-enoyl-sn-glycerol 3-phosphate [cytosol]

5. 2-Acyl-sn-glycero-3-phosphoethanolamine (n-C14:0) transporter via facilitated diffusion (periplasm)
   2-Acyl-sn-glycero-3-phosphoethanolamine (n-C14:0) [periplasm] -> 2-Acyl-sn-glycero-3-phosphoethanolamine (n-C14:0) [cytosol]

6. 2-Acyl-sn-glycero-3-phosphoethanolamine (n-C14:1) transporter via facilitated diffusion (periplasm)
   2-Acyl-sn-glycero-3-phosphoethanolamine (n-C14:1) [periplasm] -> 2-Acyl-sn-glycero-3-phosphoethanolamine (n-C14:1) [cytosol]

7. 2-Acyl-sn-glycero-3-phosphoethanolamine (n-C16:0) transporter via facilitated diffusion (periplasm)
   2-Acyl-sn-glycero-3-phosphoethanolamine (n-C16:0) [periplasm] -> 2-Acyl-sn-glycero-3-phosphoethanolamine (n-C16:0) [cytosol]

8. 2-Acyl-sn-glycero-3-phosphoethanolamine (n-C18:0) transporter via facilitated diffusion (periplasm)
   2-Acyl-sn-glycero-3-phosphoethanolamine (n-C18:0) [periplasm] -> 2-Acyl-sn-glycero-3-phosphoethanolamine (n-C18:0) [cytosol]

9. 2-Acyl-sn-glycero-3-phosphoethanolamine (n-C18:1) transporter via facilitated diffusion (periplasm)
   2-Acyl-sn-glycero-3-phosphoethanolamine (n-C18:1) [periplasm] -> 2-Acyl-sn-glycero-3-phosphoethanolamine (n-C18:1) [cytosol]

10. 2-Acyl-sn-glycero-3-phosphoglycerol (n-C12:0) transporter via facilitated diffusion (periplasm)
   2-Acyl-sn-glycero-3-phosphoglycerol (n-C12:0) [periplasm] -> 2-Acyl-sn-glycero-3-phosphoglycerol (n-C12:0) [cytosol]

11. 2-Acyl-sn-glycero-3-phosphoglycerol (n-C14:0) transporter via facilitated diffusion (periplasm)
   2-Acyl-sn-glycero-3-phosphoglycerol (n-C14:0) [periplasm] -> 2-Acyl-sn-glycero-3-phosphoglycerol (n-C14:0) [cytosol]

12. 2-Acyl-sn-glycero-3-phosphoglycerol (n-C16:0) transporter via facilitated diffusion (periplasm)
   2-Acyl-sn-glycero-3-phosphoglycerol (n-C16:0) [periplasm] -> 2-Acyl-sn-glycero-3-phosphoglycerol (n-C16:0) [cytosol]

13. 2-Acyl-sn-glycero-3-phosphoglycerol (n-C16:1) transporter via facilitated diffusion (periplasm)
   2-Acyl-sn-glycero-3-phosphoglycerol (n-C16:1) [periplasm] -> 2-Acyl-sn-glycero-3-phosphoglycerol (n-C16:1) [cytosol]

14. 2-Acyl-sn-glycero-3-phosphoglycerol (n-C18:0) transporter via facilitated diffusion (periplasm)
   2-Acyl-sn-glycero-3-phosphoglycerol (n-C18:0) [periplasm] -> 2-Acyl-sn-glycero-3-phosphoglycerol (n-C18:0) [cytosol]

15. 2-Acyl-sn-glycero-3-phosphoglycerol (n-C18:1) transporter via facilitated diffusion (periplasm)
   2-Acyl-sn-glycero-3-phosphoglycerol (n-C18:1) [periplasm] -> 2-Acyl-sn-glycero-3-phosphoglycerol (n-C18:1) [cytosol]

16. 4 hydroxyphenylacetate transport in via proton symport periplasm
   H+ [periplasm] + 4-Hydroxyphenylacetate [periplasm] -> H+ [cytosol] + 4-Hydroxyphenylacetate [cytosol]
   Genes: WP_057817824.1

17. Adenine transport via proton symport (reversible) (periplasm)
   Adenine [periplasm] + H+ [periplasm] <-> Adenine [cytosol] + H+ [cytosol]
   Genes: WP_057818941.1

18. L-arginine transport via ABC system (periplasm), EC 3.6.3.21
   ATP [cytosol] + H2O [cytosol] + L-Arginine [periplasm] -> ADP [cytosol] + L-Arginine [cytosol] + H+ [cytosol] + Phosphate [cytosol]
   Genes: WP_057818770.1 and WP_057819885.1

19. Arginine/agmatine antiport (periplasm)
   Agmatine [cytosol] + L-Arginine [periplasm] <-> L-Arginine [cytosol] + Agmatine [periplasm]
   Genes: WP_083487702.1

20. L-aspartate transport in via proton symport (periplasm)
   L-Aspartate [periplasm] + H+ [periplasm] -> L-Aspartate [cytosol] + H+ [cytosol]
   Genes: WP_057817119.1

21. Benzyl alcohol transport in via proton symport (periplasm)
   H+ [periplasm] + Benzyl alcohol [periplasm] -> H+ [cytosol] + Benzyl alcohol [cytosol]

22. Calcium transport via ABC system (periplasm), EC 3.6.3.8
   ATP [cytosol] + H2O [cytosol] + Calcium [periplasm] -> ADP [cytosol] + Calcium [cytosol] + H+ [cytosol] + Phosphate [cytosol]
   Genes: WP_057818727.1

23. Cellobiose transport via PEPPyr PTS
   Phosphoenolpyruvate [cytosol] + Cellobiose [extracellular space] -> Pyruvate [cytosol] + 6pgg c [cytosol]
   Genes: (WP_057817462.1 and WP_057819343.1 and WP_057819345.1) or (WP_057817168.1 and WP_057817858.1 and WP_057819343.1 and WP_057819345.1 and WP_083487411.1) or (WP_057817338.1 and WP_057817462.1 and WP_057819343.1 and WP_057819345.1 and WP_057821042.1)

24. Pyruvate reversible transport via proton symport (periplasm)
   H+ [periplasm] + Pyruvate [periplasm] <-> H+ [cytosol] + Pyruvate [cytosol]

25. L-carnitine outward transport (H+ antiport)
   L-Carnitine [periplasm] + H+ [periplasm] <-> L-Carnitine [cytosol] + H+ [cytosol]

26. Copper transport via ABC system (periplasm), EC 3.6.3.4
   ATP [cytosol] + H2O [cytosol] + Cu2+ [periplasm] -> ADP [cytosol] + Cu2+ [cytosol] + H+ [cytosol] + Phosphate [cytosol]
   Genes: WP_057820727.1

27. L-cysteine export via ABC system (cytoplasm to periplasm), EC 3.6.3.21
   ATP [cytosol] + L-Cysteine [cytosol] + H2O [cytosol] -> ADP [cytosol] + H+ [cytosol] + Phosphate [cytosol] + L-Cysteine [periplasm]
   Genes: WP_057817989.1 and WP_057817991.1

28. Cytidine transport in via proton symport (periplasm)
   Cytidine [periplasm] + H+ [periplasm] <-> Cytidine [cytosol] + H+ [cytosol]

29. D-arabinose transport via proton antiport (periplasm)
   H+ [periplasm] + D Arabinose [cytosol] -> H+ [cytosol] + D Arabinose [periplasm]
   Genes: WP_057819640.1

30. Sn-glycerol-3-phosphocholine transport via ABC system (periplasm)
   ATP [cytosol] + H2O [cytosol] + Sn-Glycero-3-phosphocholine [periplasm] -> ADP [cytosol] + Sn-Glycero-3-phosphocholine [cytosol] + H+ [cytosol] + Phosphate [cytosol]
   Genes: (WP_057817323.1 and WP_057817396.1 and WP_057817518.1 and WP_057820394.1) or (WP_057817323.1 and WP_057817396.1 and WP_057817518.1 and WP_057822228.1)

31. Sn-glycerol-3-phosphoethanolamine transport via ABC system (periplasm)
   ATP [cytosol] + H2O [cytosol] + Sn-Glycero-3-phosphoethanolamine [periplasm] -> ADP [cytosol] + Sn-Glycero-3-phosphoethanolamine [cytosol] + H+ [cytosol] + Phosphate [cytosol]
   Genes: (WP_057817323.1 and WP_057817396.1 and WP_057817518.1 and WP_057820394.1) or (WP_057817323.1 and WP_057817396.1 and WP_057817518.1 and WP_057822228.1)

32. Sn-glycerol-3-phosphoethanolamine transport via ABC system (periplasm)
   ATP [cytosol] + H2O [cytosol] + Sn-Glycero-3-phospho-1-inositol [periplasm] -> ADP [cytosol] + Sn-Glycero-3-phospho-1-inositol [cytosol] + H+ [cytosol] + Phosphate [cytosol]
   Genes: (WP_057817323.1 and WP_057817396.1 and WP_057817518.1 and WP_057820394.1) or (WP_057817323.1 and WP_057817396.1 and WP_057817518.1 and WP_057822228.1)

33. Sn-glycerol-3-phosphoserine transport via ABC system (periplasm)
   ATP [cytosol] + H2O [cytosol] + Glycerophosphoserine [periplasm] -> ADP [cytosol] + Glycerophosphoserine [cytosol] + H+ [cytosol] + Phosphate [cytosol]
   Genes: (WP_057817323.1 and WP_057817396.1 and WP_057817518.1 and WP_057820394.1) or (WP_057817323.1 and WP_057817396.1 and WP_057817518.1 and WP_057822228.1)

34. D-galactose transport in via proton symport (periplasm)
   D-Galactose [periplasm] + H+ [periplasm] -> D-Galactose [cytosol] + H+ [cytosol]

35. D-glucose transport in via proton symport (periplasm)
   D-Glucose [periplasm] + H+ [periplasm] -> D-Glucose [cytosol] + H+ [cytosol]

36. L-glutamate transport via proton symport, reversible (periplasm)
   L-Glutamate [periplasm] + H+ [periplasm] <-> L-Glutamate [cytosol] + H+ [cytosol]
   Genes: WP_057817119.1

37. Sn-Glycerol 3-phosphate transport via ABC system (periplasm), EC 3.6.3.20
   ATP [cytosol] + H2O [cytosol] + Glycerol 3-phosphate [periplasm] -> ADP [cytosol] + Glycerol 3-phosphate [cytosol] + H+ [cytosol] + Phosphate [cytosol]
   Genes: (WP_057817323.1 and WP_057817396.1 and WP_057817518.1 and WP_057820394.1) or (WP_057817323.1 and WP_057817396.1 and WP_057817518.1 and WP_057822228.1)

38. Glycerol transport via channel (periplasm)
   Glycerol [cytosol] <-> Glycerol [periplasm]
   Genes: none (spontaneous)

39. H2O transport via diffusion (periplasm)
   H2O [periplasm] <-> H2O [cytosol]
   Genes: none (spontaneous)

40. L-histidine transport via ABC system (periplasm), EC 3.6.3.21
   ATP [cytosol] + H2O [cytosol] + L-Histidine [periplasm] -> ADP [cytosol] + H+ [cytosol] + L-Histidine [cytosol] + Phosphate [cytosol]
   Genes: WP_057818770.1 and WP_057819885.1

41. Hypoxanthine transport in via proton symport (periplasm)
   H+ [periplasm] + Hypoxanthine [periplasm] -> H+ [cytosol] + Hypoxanthine [cytosol]
   Genes: WP_057817270.1

42. Hypoxanthine transport (periplasm)
   Hypoxanthine [periplasm] <-> Hypoxanthine [cytosol]

43. Melibiose transport in via symport (periplasm)
   H+ [periplasm] + Melibiose [periplasm] -> H+ [cytosol] + Melibiose [cytosol]
   Genes: WP_057819209.1 or WP_057820386.1

44. Phosphatidate transport via ABC system (n-C14:0, periplasm)
   ATP [cytosol] + H2O [cytosol] + 1,2-ditetradecanoyl-sn-glycerol 3-phosphate [cytosol] -> ADP [cytosol] + H+ [cytosol] + Phosphate [cytosol] + 1,2-ditetradecanoyl-sn-glycerol 3-phosphate [periplasm]
   Genes: WP_057818166.1 or WP_057818358.1

45. Phosphatidate transport via ABC system (n-C14:1, periplasm)
   ATP [cytosol] + H2O [cytosol] + 1,2-ditetradec-7-enoyl-sn-glycerol 3-phosphate [cytosol] -> ADP [cytosol] + H+ [cytosol] + Phosphate [cytosol] + 1,2-ditetradec-7-enoyl-sn-glycerol 3-phosphate [periplasm]
   Genes: WP_057818166.1 or WP_057818358.1

46. Phosphatidate transport via ABC system (n-C16:0, periplasm)
   ATP [cytosol] + H2O [cytosol] + 1,2-dihexadecanoyl-sn-glycerol 3-phosphate [cytosol] -> ADP [cytosol] + H+ [cytosol] + Phosphate [cytosol] + 1,2-dihexadecanoyl-sn-glycerol 3-phosphate [periplasm]
   Genes: WP_057818166.1 or WP_057818358.1

47. Phosphatidate transport via ABC system (n-C18:0, periplasm)
   ATP [cytosol] + H2O [cytosol] + 1,2-dioctadecanoyl-sn-glycerol 3-phosphate [cytosol] -> ADP [cytosol] + H+ [cytosol] + Phosphate [cytosol] + 1,2-dioctadecanoyl-sn-glycerol 3-phosphate [periplasm]
   Genes: WP_057818166.1 or WP_057818358.1

48. Phosphatidylethanolamine transport via ABC system (n-C12:0, periplasm)
   ATP [cytosol] + H2O [cytosol] + Phosphatidylethanolamine (didodecanoyl, n-C12:0) [cytosol] -> ADP [cytosol] + H+ [cytosol] + Phosphate [cytosol] + Phosphatidylethanolamine (didodecanoyl, n-C12:0) [periplasm]
   Genes: WP_057818166.1 or WP_057818358.1

49. Phosphatidylethanolamine transport via ABC system (n-C14:0, periplasm)
   ATP [cytosol] + H2O [cytosol] + Phosphatidylethanolamine (ditetradecanoyl, n-C14:0) [cytosol] -> ADP [cytosol] + H+ [cytosol] + Phosphate [cytosol] + Phosphatidylethanolamine (ditetradecanoyl, n-C14:0) [periplasm]
   Genes: WP_057818166.1 or WP_057818358.1

50. Phosphatidylethanolamine transport via ABC system (n-C14:1, periplasm)
   ATP [cytosol] + H2O [cytosol] + Phosphatidylethanolamine (ditetradec-7-enoyl, n-C14:1) [cytosol] -> ADP [cytosol] + H+ [cytosol] + Phosphate [cytosol] + Phosphatidylethanolamine (ditetradec-7-enoyl, n-C14:1) [periplasm]
   Genes: WP_057818166.1 or WP_057818358.1

51. Phosphatidylethanolamine transport via ABC system (n-C16:0, periplasm)
   ATP [cytosol] + H2O [cytosol] + Phosphatidylethanolamine (dihexadecanoyl, n-C16:0) [cytosol] -> ADP [cytosol] + H+ [cytosol] + Phosphate [cytosol] + Phosphatidylethanolamine (dihexadecanoyl, n-C16:0) [periplasm]
   Genes: WP_057818166.1 or WP_057818358.1

52. Phosphatidylethanolamine transport via ABC system (n-C18:0, periplasm)
   ATP [cytosol] + H2O [cytosol] + Phosphatidylethanolamine (dioctadecanoyl, n-C18:0) [cytosol] -> ADP [cytosol] + H+ [cytosol] + Phosphate [cytosol] + Phosphatidylethanolamine (dioctadecanoyl, n-C18:0) [periplasm]
   Genes: WP_057818166.1 or WP_057818358.1

53. Phosphatidylethanolamine transport via ABC system (n-C18:1, periplasm)
   ATP [cytosol] + H2O [cytosol] + Phosphatidylethanolamine (dioctadec-11-enoyl, n-C18:1) [cytosol] -> ADP [cytosol] + H+ [cytosol] + Phosphate [cytosol] + Phosphatidylethanolamine (dioctadec-11-enoyl, n-C18:1) [periplasm]
   Genes: WP_057818166.1 or WP_057818358.1

54. Phosphatidylglycerol transport via ABC system (n-C12:0, periplasm)
   ATP [cytosol] + H2O [cytosol] + Phosphatidylglycerol (didodecanoyl, n-C12:0) [cytosol] -> ADP [cytosol] + H+ [cytosol] + Phosphate [cytosol] + Phosphatidylglycerol (didodecanoyl, n-C12:0) [periplasm]
   Genes: WP_057818166.1 or WP_057818358.1

55. Phosphatidylglycerol transport via ABC system (n-C14:0, periplasm)
   ATP [cytosol] + H2O [cytosol] + Phosphatidylglycerol (ditetradecanoyl, n-C14:0) [cytosol] -> ADP [cytosol] + H+ [cytosol] + Phosphate [cytosol] + Phosphatidylglycerol (ditetradecanoyl, n-C14:0) [periplasm]
   Genes: WP_057818166.1 or WP_057818358.1

56. Phosphatidylglycerol transport via ABC system (n-C16:0, periplasm)
   ATP [cytosol] + H2O [cytosol] + Phosphatidylglycerol (dihexadecanoyl, n-C16:0) [cytosol] -> ADP [cytosol] + H+ [cytosol] + Phosphate [cytosol] + Phosphatidylglycerol (dihexadecanoyl, n-C16:0) [periplasm]
   Genes: WP_057818166.1 or WP_057818358.1

57. Phosphatidylglycerol transport via ABC system (n-C18:0, periplasm)
   ATP [cytosol] + H2O [cytosol] + Phosphatidylglycerol (dioctadecanoyl, n-C18:0) [cytosol] -> ADP [cytosol] + H+ [cytosol] + Phosphate [cytosol] + Phosphatidylglycerol (dioctadecanoyl, n-C18:0) [periplasm]
   Genes: WP_057818166.1 or WP_057818358.1

58. Phosphatidylglycerol transport via ABC system (n-C18:1, periplasm)
   ATP [cytosol] + H2O [cytosol] + Phosphatidylglycerol (dioctadec-11-enoyl, n-C18:1) [cytosol] -> ADP [cytosol] + H+ [cytosol] + Phosphate [cytosol] + Phosphatidylglycerol (dioctadec-11-enoyl, n-C18:1) [periplasm]
   Genes: WP_057818166.1 or WP_057818358.1

59. Phosphatidylglycerophosphate transport via ABC system (n-C14:0, periplasm)
   ATP [cytosol] + H2O [cytosol] + Phosphatidylglycerophosphate (ditetradecanoyl, n-C14:0) [cytosol] -> ADP [cytosol] + H+ [cytosol] + Phosphate [cytosol] + Phosphatidylglycerophosphate (ditetradecanoyl, n-C14:0) [periplasm]
   Genes: WP_057818166.1 or WP_057818358.1

60. Phosphatidylglycerophosphate transport via ABC system (n-C16:1, periplasm)
   ATP [cytosol] + H2O [cytosol] + Phosphatidylglycerophosphate (dihexadec-9-enoyl, n-C16:1) [cytosol] -> ADP [cytosol] + H+ [cytosol] + Phosphate [cytosol] + Phosphatidylglycerophosphate (dihexadec-9-enoyl, n-C16:1) [periplasm]
   Genes: WP_057818166.1 or WP_057818358.1

61. Phosphatidylglycerophosphate transport via ABC system (n-C18:0, periplasm)
   ATP [cytosol] + H2O [cytosol] + Phosphatidylglycerophosphate (dioctadecanoyl, n-C18:0) [cytosol] -> ADP [cytosol] + H+ [cytosol] + Phosphate [cytosol] + Phosphatidylglycerophosphate (dioctadecanoyl, n-C18:0) [periplasm]
   Genes: WP_057818166.1 or WP_057818358.1

62. L-proline reversible transport via proton symport (periplasm)
   H+ [periplasm] + L-Proline [periplasm] <-> H+ [cytosol] + L-Proline [cytosol]
   Genes: WP_057820488.1

63. D-ribose transport via ABC system (periplasm), EC 3.6.3.17
   ATP [cytosol] + H2O [cytosol] + D-Ribose [periplasm] -> ADP [cytosol] + H+ [cytosol] + Phosphate [cytosol] + D-Ribose [cytosol]
   Genes: WP_057819765.1

64. Salmochelin S4 transport via ABC system periplasm
   ATP [cytosol] + H2O [cytosol] + Salmochelin-S4 [cytosol] -> ADP [cytosol] + H+ [cytosol] + Phosphate [cytosol] + Salmochelin-S4 [periplasm]
   Genes: WP_057818168.1

65. L-serine via sodium symport (periplasm)
   Sodium [periplasm] + L-Serine [periplasm] -> Sodium [cytosol] + L-Serine [cytosol]
   Genes: WP_057822191.1

66. Sucrose transport via PEP:Pyr  (periplasm)
   Phosphoenolpyruvate [cytosol] + Sucrose [periplasm] -> Pyruvate [cytosol] + Sucrose 6-phosphate [cytosol]
   Genes: WP_057817283.1

67. UHBZ1t LPAREN pp RPAREN
   H+ [periplasm] + 4-Hydroxybenzoate [periplasm] <-> 4-Hydroxybenzoate [cytosol] + H+ [cytosol]
   Genes: WP_083487964.1

68. Uridine transport in via proton symport (periplasm)
   H+ [periplasm] + Uridine [periplasm] <-> H+ [cytosol] + Uridine [cytosol]

69. L-xylulose transport in via proton symport (periplasm)
   H+ [periplasm] + L-Xylulose [periplasm] -> H+ [cytosol] + L-Xylulose [cytosol]

70. Glutathione export via ABC system (cytoplasm to periplasm)
   ATP [cytosol] + Reduced glutathione [cytosol] + H2O [cytosol] -> ADP [cytosol] + H+ [cytosol] + Phosphate [cytosol] + Reduced glutathione [periplasm]
   Genes: WP_057819881.1 or (WP_057817989.1 and WP_057817991.1)

71. Reduced glutathione via ABC system (periplasm)
   ATP [cytosol] + H2O [cytosol] + Reduced glutathione [periplasm] -> ADP [cytosol] + Reduced glutathione [cytosol] + H+ [cytosol] + Phosphate [cytosol]

72. L-threonine efflux transport via proton antiport (periplasm)
   L-Threonine [cytosol] + H+ [periplasm] -> H+ [cytosol] + L-Threonine [periplasm]

73. L-threonine  via sodium symport (periplasm)
   Sodium [periplasm] + L-Threonine [periplasm] -> Sodium [cytosol] + L-Threonine [cytosol]
   Genes: WP_057822191.1

Subsystem: Transport, Inner Membrane